MapMan bin: Chromatin organisation > nucleosome remodeling > SWR1 chromatin remodeling complex
Species: Arabidopsis thaliana
Database: MapMan bin assignment (PLAZA 5.0)
Identifier: 12.4.4
Parent bin: Chromatin organisation > nucleosome remodeling
Child terms with annotated genes: Chromatin organisation > nucleosome remodeling > SWR1 chromatin remodeling complex > ATPase component PIE1 (1); Chromatin organisation > nucleosome remodeling > SWR1 chromatin remodeling complex > component SWC2 (1); Chromatin organisation > nucleosome remodeling > SWR1 chromatin remodeling complex > component SWC6 (1); Chromatin organisation > nucleosome remodeling > SWR1 chromatin remodeling complex > component ARP6 (1); Chromatin organisation > nucleosome remodeling > SWR1 chromatin remodeling complex > helicase component RVB (3); Chromatin organisation > nucleosome remodeling > SWR1 chromatin remodeling complex > methylation reader component MBD9 (1); Chromatin organisation > nucleosome remodeling > SWR1 chromatin remodeling complex > SWR1/NuA4-complexes shared module (4)

Chromatin organisation > nucleosome remodeling > SWR1 chromatin remodeling complex > ATPase component PIE1 (1):
PIE1

Chromatin organisation > nucleosome remodeling > SWR1 chromatin remodeling complex > component SWC2 (1):
SWC2

Chromatin organisation > nucleosome remodeling > SWR1 chromatin remodeling complex > component SWC6 (1):
- SEF (HIT-type Zinc finger family protein)

Chromatin organisation > nucleosome remodeling > SWR1 chromatin remodeling complex > component ARP6 (1):
- ARP6 (actin-related protein 6)

Chromatin organisation > nucleosome remodeling > SWR1 chromatin remodeling complex > helicase component RVB (3):
- AT3G49830 (P-loop containing nucleoside triphosphate hydrolases superfamily protein)
- AT5G67630 (P-loop containing nucleoside triphosphate hydrolases superfamily protein)
- RIN1 (P-loop containing nucleoside triphosphate hydrolases superfamily protein)

Chromatin organisation > nucleosome remodeling > SWR1 chromatin remodeling complex > methylation reader component MBD9 (1):
- MBD9 (methyl-CPG-binding domain 9)

Chromatin organisation > nucleosome remodeling > SWR1 chromatin remodeling complex > SWR1/NuA4-complexes shared module (4):
- ARP4 (actin-related protein 4)
- AT2G47210 (myb-like transcription factor family protein)
- GAS41 (YEATS family protein)
- TAF14 (TBP-associated factor 14)
